2-deoxy-D-ribose 1-phosphate degradation in Limosilactobacillus rudii

Class: Carbohydrate degradation. Proteins placed by automatic annotation (unreviewed entries).

Sub-pathway: D-glyceraldehyde 3-phosphate and acetaldehyde from 2-deoxy-alpha-D-ribose 1-phosphate
Step 2 of 2: deoxyribose-phosphate aldolase (EC 4.1.2.4). Genes: deoC (H5S09_09045, A0A7W3UM20)
  2-deoxy-D-ribose 5-phosphate = D-glyceraldehyde 3-phosphate + acetaldehyde [RHEA:12821]
